Organism: Homo sapiens

Components:
NDST1 (Bifunctional heparan sulfate N-deacetylase/N-sulfotransferase 1, UniProt P52848)
NDST2 (Bifunctional heparan sulfate N-deacetylase/N-sulfotransferase 2, UniProt P52849)
ABCE1 (ATP-binding cassette sub-family E member 1, UniProt P61221)

hu.MAP: huMAP3_06402.1
Evidence: machine learning method evidence used in automatic assertion (ECO:0008004)

Complex: Predicted complex ABCE1-NDST1-NDST2
Complex Portal accession: CPX-12823